Coenzyme metabolism > prenylquinone biosynthesis > accessory protein activities > accessory protein (COQ4)
Lupinus albus, MapMan bin assignment (PLAZA 5.0)

Identifier: 7.8.5.1
Parent bin: Coenzyme metabolism > prenylquinone biosynthesis > accessory protein activities

Genes assigned to this bin (1):
- Lalb_Chr17g0341271
